One subsystem of AGORA2 Streptococcus pneumoniae 70585, a genome-scale metabolic model of Streptococcus pneumoniae 70585, version 2.01: 53 reactions and 26 genes.

1. Adenylate Kinase, EC 2.7.4.3
   AMP + ATP ⇌ 2 ADP  (cytosol)
   Genes: 488221.3.288_17.peg

2. adenylate kinase (Inorganic triphosphate), EC 2.7.4.3
   AMP + triphosphate(5-) ⇌ ADP + Diphosphate  (cytosol)
   Genes: SP70585_RS01415

3. Adentylate Kinase (GTP), EC 2.7.4.10, 2.7.4.4
   AMP + GTP ⇌ ADP + GDP  (cytosol)
   Genes: 488221.3.288_17.peg

4. Adenylate Cyclase, EC 4.6.1.1
   ATP → 3,5-cyclic AMP(1-) + Diphosphate  (cytosol)
   Genes: SP70585_RS05820 or SP70585_RS05820

5. ADPribose Diphosphatase, EC 3.6.1.13
   ADPribose + H2O → AMP + 2 H+ + alpha-D-Ribose 5-phosphate  (cytosol)
   Genes: SP70585_RS05120

6. 3, 5-Bisphosphate Nucleotidase, EC 3.1.3.7, 3.1.3.97
   H2O + adenosine 3,5-bismonophosphate(4-) → AMP + phosphate  (cytosol)

7. ATPcytidine 5-Phosphotransferase, EC 2.7.1.213, 2.7.1.48
   ATP + Cytidine → ADP + CMP + H+  (cytosol)
   Genes: SP70585_RS06265

8. cytidine kinase (GTP), EC 2.7.1.213, 2.7.1.48
   Cytidine + GTP → CMP + GDP + H+  (cytosol)
   Genes: SP70585_RS06265

9. Cytidylate Kinase (CMP), EC 2.7.4.14, 2.7.4.25
   ATP + CMP ⇌ ADP + CDP  (cytosol)
   Genes: SP70585_RS08140

10. adenylate kinase (CTP)
   AMP + CTP ⇌ ADP + CDP  (cytosol)
   Genes: 488221.3.288_17.peg

11. Nucleoside-Diphosphate Kinase (ATP:CDP), EC 2.7.4.6
   ATP + CDP ⇌ ADP + CTP  (cytosol)
   Genes: SP70585_RS10085

12. ribonucleoside-triphosphate reductase (CTP), EC 1.17.4.2
   CTP + Reduced thioredoxin → dCTP + H2O + Oxidized thioredoxin  (cytosol)
   Genes: SP70585_RS01280

13. adenylate kinase (dCTP)
   AMP + dCTP ⇌ ADP + dCDP  (cytosol)
   Genes: 488221.3.288_17.peg

14. Cytidylate Kinase (dCMP), EC 2.7.4.13, 2.7.4.14, 2.7.4.25
   ATP + dCMP ⇌ ADP + dCDP  (cytosol)
   Genes: SP70585_RS08140

15. Nucleoside-Diphosphate Kinase (ATP:dCDP), EC 2.7.4.6
   ATP + dCDP ⇌ ADP + dCTP  (cytosol)
   Genes: SP70585_RS10085

16. Ribonucleoside-Diphosphate Reductase (CDP), EC 1.17.4.1
   CDP + Reduced thioredoxin → dCDP + H2O + Oxidized thioredoxin  (cytosol)
   Genes: SP70585_RS01145 and SP70585_RS06140 and SP70585_RS06145

17. Deoxyguanylate Kinase (dGMP:ATP), EC 2.7.4.12, 2.7.4.13, 2.7.4.8
   ATP + dGMP ⇌ ADP + dGDP  (cytosol)
   Genes: SP70585_RS08830

18. adenylate kinase (dGTP)
   AMP + dGTP ⇌ ADP + dGDP  (cytosol)
   Genes: 488221.3.288_17.peg

19. Nucleoside-Diphosphate Kinase (ATP:dGDP), EC 2.7.4.6
   ATP + dGDP ⇌ ADP + dGTP  (cytosol)
   Genes: SP70585_RS10085

20. Deoxyuridine Kinase (ATP:Deoxyuridine), EC 2.7.1.145, 2.7.1.21
   ATP + Deoxyuridine → ADP + dUMP + H+  (cytosol)
   Genes: SP70585_RS05270

21. Thymidylate Synthase, EC 2.1.1.45
   dUMP + 5,10-Methylenetetrahydrofolate → 7,8-Dihydrofolate + dTMP  (cytosol)
   Genes: 488221.3.749_20.peg

22. DTMP Kinase, EC 2.7.4.12, 2.7.4.13, 2.7.4.9
   ATP + dTMP → ADP + dTDP  (cytosol)
   Genes: SP70585_RS04835

23. adenylate kinase (dTTP)
   AMP + dTTP ⇌ ADP + dTDP  (cytosol)
   Genes: 488221.3.288_17.peg

24. Nucleoside-Diphosphate Kinase (ATP:dTDP), EC 2.7.4.6
   ATP + dTDP ⇌ ADP + dTTP  (cytosol)
   Genes: SP70585_RS10085

25. Deoxyuridine Phosphorylase, EC 2.4.2.1, 2.4.2.2, 2.4.2.3, 2.4.2.4
   Deoxyuridine + phosphate ⇌ 2-Deoxy-D-ribose 1-phosphate + uracil  (cytosol)
   Genes: (SP70585_RS04285 or SP70585_RS04300) or SP70585_RS04330

26. Nucleoside-Diphosphate Kinase (ATP:GDP), EC 2.7.4.6
   ATP + GDP ⇌ ADP + GTP  (cytosol)
   Genes: SP70585_RS10085

27. Nucleoside-Diphosphate Kinase (ATP:UDP), EC 2.7.4.6
   ATP + UDP ⇌ ADP + UTP  (cytosol)
   Genes: 488221.3.2085_16.peg

28. CTP Synthase (NH3), EC 6.3.4.2
   ATP + Ammonium + UTP → ADP + CTP + 2 H+ + phosphate  (cytosol)
   Genes: SP70585_RS02730

29. UTPcytidine 5-phosphotransferase, EC 2.7.1.48
   Cytidine + UTP → CMP + H+ + UDP  (cytosol)
   Genes: SP70585_RS06265

30. ribonucleoside-triphosphate reductase (UTP), EC 1.17.4.2
   Reduced thioredoxin + UTP → dUTP + H2O + Oxidized thioredoxin  (cytosol)
   Genes: SP70585_RS01280

31. adenylate kinase (dUTP)
   AMP + dUTP ⇌ ADP + dUDP  (cytosol)
   Genes: 488221.3.288_17.peg

32. Nucleoside-Diphosphate Kinase (ATP:dUDP), EC 2.7.4.6
   ATP + dUDP ⇌ ADP + dUTP  (cytosol)
   Genes: SP70585_RS10085

33. Uridine triphosphate:AMP phosphotransferase, EC 2.7.4.10
   AMP + UTP ⇌ ADP + UDP  (cytosol)
   Genes: 488221.3.288_17.peg

34. Purine-Nucleoside Phosphorylase (Adenosine), EC 2.4.2.1
   Adenosine + phosphate ⇌ Adenine + alpha-D-Ribose 1-phosphate  (cytosol)
   Genes: SP70585_RS04300 or SP70585_RS04285

35. Purine-Nucleoside Phosphorylase (Xanthosine), EC 2.4.2.-, 2.4.2.1
   phosphate + xanthosine ⇌ alpha-D-Ribose 1-phosphate + Xanthine  (cytosol)
   Genes: SP70585_RS04285 or SP70585_RS04300

36. Ribonucleoside-Diphosphate Reductase (ADP), EC 1.17.4.1
   ADP + Reduced thioredoxin → dADP + H2O + Oxidized thioredoxin  (cytosol)
   Genes: SP70585_RS01145 and SP70585_RS06140 and SP70585_RS06145

37. adenylate kinase (dATP)
   AMP + dATP ⇌ ADP + dADP  (cytosol)
   Genes: 488221.3.288_17.peg

38. guanylate kinase (GMPdATP), EC 2.7.4.8
   dATP + GMP ⇌ dADP + GDP  (cytosol)
   Genes: SP70585_RS08830

39. Nucleoside-Diphosphate Kinase (ATP:dADP), EC 2.7.4.6
   ATP + dADP ⇌ ADP + dATP  (cytosol)
   Genes: SP70585_RS10085

40. ATP:AMP Phosphotransferase Ec:2.7.4.11
   ATP + dAMP(2-) ⇌ ADP + dADP  (cytosol)
   Genes: SP70585_RS01415

41. Ribonucleoside-Diphosphate Reductase (GDP), EC 1.17.4.1
   GDP + Reduced thioredoxin → dGDP + H2O + Oxidized thioredoxin  (cytosol)
   Genes: SP70585_RS01145 and SP70585_RS06140 and SP70585_RS06145

42. Ribonucleoside-Diphosphate Reductase (UDP), EC 1.17.4.1
   Reduced thioredoxin + UDP → dUDP + H2O + Oxidized thioredoxin  (cytosol)
   Genes: SP70585_RS06145 and SP70585_RS06140 and SP70585_RS01145

43. ribonucleoside-triphosphate reductase (ATP), EC 1.17.4.2
   ATP + Reduced thioredoxin → dATP + H2O + Oxidized thioredoxin  (cytosol)
   Genes: SP70585_RS01280

44. ribonucleoside-triphosphate reductase (GTP), EC 1.17.4.2
   GTP + Reduced thioredoxin → dGTP + H2O + Oxidized thioredoxin  (cytosol)
   Genes: SP70585_RS01280

45. Thymidine Kinase (ATP:Thymidine), EC 2.7.1.145, 2.7.1.21
   ATP + Thymidine → ADP + dTMP + H+  (cytosol)
   Genes: SP70585_RS05270

46. uridylate kinase (UMP), EC 2.7.4.22
   ATP + UMP → ADP + UDP  (cytosol)
   Genes: 488221.3.1022_15.peg

47. Adenylosuccinate Synthase, EC 6.3.4.4
   L-aspartate + GTP + IMP → N6-(1,2-Dicarboxyethyl)-AMP + GDP + 2 H+ + phosphate  (cytosol)
   Genes: 488221.3.20.peg

48. ITPcytidine 5-phosphotransferase, EC 2.7.4.14
   Cytidine + ITP(3-) → CMP + H+ + IDP(3-)  (cytosol)
   Genes: SP70585_RS08140

49. Nucleoside-Diphosphate Kinase (ATP:IDP), EC 2.7.4.6
   ATP + IDP(3-) ⇌ ADP + ITP(3-)  (cytosol)
   Genes: SP70585_RS10085

50. Guanylate Kinase (GMP:ATP), EC 2.7.4.8
   ATP + GMP ⇌ ADP + GDP  (cytosol)
   Genes: SP70585_RS08830

51. GMP Reductase, EC 1.7.1.7
   GMP + 2 H+ + NADPH → IMP + NADP+ + Ammonium  (cytosol)
   Genes: 488221.3.1354.peg

52. IMP Dehydrogenase, EC 1.1.1.205
   H2O + IMP + NAD+ → H+ + NADH + Xanthosine 5-phosphate  (cytosol)
   Genes: 488221.3.1536_19.peg

53. GMP Synthase, EC 6.3.5.2
   ATP + L-glutamine + H2O + Xanthosine 5-phosphate → AMP + L-glutamate + GMP + 2 H+ + Diphosphate  (cytosol)
   Genes: 488221.3.2385_17.peg or 488221.3.824.peg

Genes: 488221.3.288_17.peg, SP70585_RS01415, SP70585_RS05820, SP70585_RS05120, 488221.3.20.peg, SP70585_RS02730, SP70585_RS06265, SP70585_RS08140, SP70585_RS08830, SP70585_RS04835, SP70585_RS05270, SP70585_RS04285, SP70585_RS04300, SP70585_RS04330, 488221.3.1354.peg, 488221.3.2385_17.peg, 488221.3.824.peg, 488221.3.1536_19.peg, SP70585_RS10085, 488221.3.2085_16.peg, SP70585_RS01145, SP70585_RS06140, SP70585_RS06145, SP70585_RS01280, 488221.3.749_20.peg, 488221.3.1022_15.peg

Subsystem: Nucleotide interconversion